Protein pupylation in Paenarthrobacter nitroguajacolicus

Class: Protein modification. Proteins placed by automatic annotation (unreviewed entries).

Other members. Genes: pafA (FQP90_03295, A0A558HB99)
